NAD(+) biosynthesis in Xiphophorus maculatus

Class: Cofactor biosynthesis. Proteins placed by automatic annotation (unreviewed entries).

Sub-pathway: nicotinamide D-ribonucleotide from 5-phospho-alpha-D-ribose 1-diphosphate and nicotinamide
Step 1 of 1: nicotinamide phosphoribosyltransferase (EC 2.4.2.12). Genes: ENSXMAG00000007783.2 (M4A028), ENSXMAG00000027069.1 (A0A3B5QJR4)
  beta-nicotinamide D-ribonucleotide + diphosphate = 5-phospho-alpha-D-ribose 1-diphosphate + nicotinamide + H(+) [RHEA:16149]

Sub-pathway: nicotinate D-ribonucleotide from nicotinate
Step 1 of 1: nicotinate phosphoribosyltransferase (EC 6.3.4.21). Genes: ENSXMAG00000001844.2 (M3ZI00)
  5-phospho-alpha-D-ribose 1-diphosphate + nicotinate + ATP + H2O = nicotinate beta-D-ribonucleotide + ADP + phosphate + diphosphate [RHEA:36163]

Sub-pathway: quinolinate from L-kynurenine
Step 1 of 3: kynurenine 3-monooxygenase (EC 1.14.13.9). Genes: KMO (M3ZZT4)
  L-kynurenine + NADPH + O2 + H(+) = 3-hydroxy-L-kynurenine + NADP(+) + H2O [RHEA:20545]
Step 2 of 3: kynureninase (EC 3.7.1.3). Genes: KYNU (M4A805)
  3-hydroxy-L-kynurenine + H2O = 3-hydroxyanthranilate + L-alanine + H(+) [RHEA:25143]
  L-kynurenine + H2O = anthranilate + L-alanine + H(+) [RHEA:16813]
Step 3 of 3: 3-hydroxyanthranilate 3,4-dioxygenase (EC 1.13.11.6). Genes: HAAO (A0A3B5PRK0)
  3-hydroxyanthranilate + O2 = (2Z,4Z)-2-amino-3-carboxymuconate 6-semialdehyde [RHEA:17953]

Sub-pathway: nicotinate D-ribonucleotide from quinolinate
Step 1 of 1: nicotinate-nucleotide diphosphorylase (carboxylating) (EC 2.4.2.19). Genes: ENSXMAG00000018052.2 (M4AUE1)
  nicotinate beta-D-ribonucleotide + CO2 + diphosphate = quinolinate + 5-phospho-alpha-D-ribose 1-diphosphate + 2 H(+) [RHEA:12733]

Sub-pathway: deamido-NAD(+) from nicotinate D-ribonucleotide
Step 1 of 1: nicotinate-nucleotide adenylyltransferase (EC 2.7.7.18); nicotinamide-nucleotide adenylyltransferase (EC 2.7.7.1). Genes: ENSXMAG00000009447.2 (M4A4T0), ENSXMAG00000011530.2 (M4AAQ6), ENSXMAG00000018929.2 (M4AWW7)
  nicotinate beta-D-ribonucleotide + ATP + H(+) = deamido-NAD(+) + diphosphate [RHEA:22860]
  beta-nicotinamide D-ribonucleotide + ATP + H(+) = diphosphate + NAD(+) [RHEA:21360]

Sub-pathway: NAD(+) from deamido-NAD(+) (L-Gln route)
Step 1 of 1: NAD(+) synthase (glutamine-hydrolyzing) (EC 6.3.5.1). Genes: ENSXMAG00000022550.1 (A0A3B5R0E3)
  deamido-NAD(+) + L-glutamine + ATP + H2O = L-glutamate + AMP + diphosphate + NAD(+) + H(+) [RHEA:24384]
